Alpha-ribazole biosynthesis in Comamonas testosteroni

Class: Nucleoside biosynthesis. Proteins placed by automatic annotation (unreviewed entries).

Sub-pathway: alpha-ribazole from 5,6-dimethylbenzimidazole
Step 1 of 2: nicotinate-nucleotide--dimethylbenzimidazole phosphoribosyltransferase (EC 2.4.2.21). Genes: cobT (DZC30_14900, A0A373FHS6), cobT_1 (NCTC10698_02286, A0A8B4S398)
  5,6-dimethylbenzimidazole + nicotinate beta-D-ribonucleotide = alpha-ribazole 5'-phosphate + nicotinate + H(+) [RHEA:11196]
